Organism: Streptomyces aquilus. Proteins placed by automatic annotation (unreviewed entries).

Sub-pathway: acetoacetate and fumarate from L-phenylalanine
Step 4 of 6: homogentisate 1,2-dioxygenase (EC 1.13.11.5). Genes: hmgA (EJC51_11435, A0A3S9HX43)
  homogentisate + O2 = 4-maleylacetoacetate + H(+) [RHEA:15449]

Not placed at a step:
Other members. Genes: fahA (EJC51_28640, A0A3Q9C1I0), fahA (EJC51_42795, A0A3S9ICX6)

Pathway: L-phenylalanine degradation (amino-acid degradation) in Streptomyces aquilus.
